Organism: Oryza sativa Japonica Group
Source: PlantRegMap (part 11 of 11)

Genes with the motif in their promoter, continued:
LOC_Os11g37070, LOC_Os11g37080, LOC_Os11g37090, LOC_Os11g37100, LOC_Os11g37110, LOC_Os11g37120, LOC_Os11g37130, LOC_Os11g37140, LOC_Os11g37260, LOC_Os11g37270, LOC_Os11g37320, LOC_Os11g37390, LOC_Os11g37400, LOC_Os11g37460, LOC_Os11g37480, LOC_Os11g37490, LOC_Os11g37530, LOC_Os11g37560, LOC_Os11g37600, LOC_Os11g37630, LOC_Os11g37640, LOC_Os11g37710, LOC_Os11g37720, LOC_Os11g37740, LOC_Os11g37759,
LOC_Os11g37820, LOC_Os11g37900, LOC_Os11g37980, LOC_Os11g37990, LOC_Os11g38000, LOC_Os11g38010, LOC_Os11g38020, LOC_Os11g38170, LOC_Os11g38190, LOC_Os11g38200, LOC_Os11g38230, LOC_Os11g38270, LOC_Os11g38380, LOC_Os11g38390, LOC_Os11g38400, LOC_Os11g38456, LOC_Os11g38480, LOC_Os11g38510, LOC_Os11g38540, LOC_Os11g38550, LOC_Os11g38670, LOC_Os11g38690, LOC_Os11g38720, LOC_Os11g38750, LOC_Os11g38780,
LOC_Os11g38810, LOC_Os11g38830, LOC_Os11g38870, LOC_Os11g38880, LOC_Os11g38910, LOC_Os11g38920, LOC_Os11g38930, LOC_Os11g38959, LOC_Os11g38980, LOC_Os11g39079, LOC_Os11g39110, LOC_Os11g39120, LOC_Os11g39170, LOC_Os11g39240, LOC_Os11g39260, LOC_Os11g39280, LOC_Os11g39310, LOC_Os11g39330, LOC_Os11g39360, LOC_Os11g39480, LOC_Os11g39500, LOC_Os11g39540, LOC_Os11g39568, LOC_Os11g39609, LOC_Os11g39618,
LOC_Os11g39630, LOC_Os11g39670, LOC_Os11g39680, LOC_Os11g39690, LOC_Os11g39820, LOC_Os11g39830, LOC_Os11g39870, LOC_Os11g39890, LOC_Os11g39940, LOC_Os11g40070, LOC_Os11g40080, LOC_Os11g40100, LOC_Os11g40140, LOC_Os11g40150, LOC_Os11g40160, LOC_Os11g40230, LOC_Os11g40249, LOC_Os11g40270, LOC_Os11g40330, LOC_Os11g40350, LOC_Os11g40360, LOC_Os11g40380, LOC_Os11g40410, LOC_Os11g40420, LOC_Os11g40450,
LOC_Os11g40510, LOC_Os11g40520, LOC_Os11g40540, LOC_Os11g40550, LOC_Os11g40560, LOC_Os11g40564, LOC_Os11g40600, LOC_Os11g40610, LOC_Os11g40730, LOC_Os11g40740, LOC_Os11g40750, LOC_Os11g40860, LOC_Os11g40960, LOC_Os11g41000, LOC_Os11g41060, LOC_Os11g41090, LOC_Os11g41130, LOC_Os11g41140, LOC_Os11g41150, LOC_Os11g41210, LOC_Os11g41260, LOC_Os11g41460, LOC_Os11g41610, LOC_Os11g41640, LOC_Os11g41770,
LOC_Os11g41820, LOC_Os11g41890, LOC_Os11g41900, LOC_Os11g41920, LOC_Os11g41960, LOC_Os11g42000, LOC_Os11g42120, LOC_Os11g42130, LOC_Os11g42140, LOC_Os11g42160, LOC_Os11g42240, LOC_Os11g42270, LOC_Os11g42280, LOC_Os11g42300, LOC_Os11g42340, LOC_Os11g42350, LOC_Os11g42390, LOC_Os11g42400, LOC_Os11g42410, LOC_Os11g42450, LOC_Os11g42670, LOC_Os11g42710, LOC_Os11g42730, LOC_Os11g42740, LOC_Os11g42760,
LOC_Os11g42790, LOC_Os11g42900, LOC_Os11g42910, LOC_Os11g42940, LOC_Os11g42960, LOC_Os11g42980, LOC_Os11g43000, LOC_Os11g43020, LOC_Os11g43070, LOC_Os11g43160, LOC_Os11g43170, LOC_Os11g43280, LOC_Os11g43300, LOC_Os11g43310, LOC_Os11g43330, LOC_Os11g43340, LOC_Os11g43350, LOC_Os11g43430, LOC_Os11g43440, LOC_Os11g43450, LOC_Os11g43510, LOC_Os11g43540, LOC_Os11g43620, LOC_Os11g43650, LOC_Os11g43710,
LOC_Os11g43720, LOC_Os11g43740, LOC_Os11g43750, LOC_Os11g43770, LOC_Os11g43800, LOC_Os11g43880, LOC_Os11g43920, LOC_Os11g43970, LOC_Os11g44014, LOC_Os11g44050, LOC_Os11g44084, LOC_Os11g44100, LOC_Os11g44190, LOC_Os11g44250, LOC_Os11g44260, LOC_Os11g44290, LOC_Os11g44330, LOC_Os11g44340, LOC_Os11g44350, LOC_Os11g44470, LOC_Os11g44490, LOC_Os11g44530, LOC_Os11g44550, LOC_Os11g44690, LOC_Os11g44780,
LOC_Os11g44790, LOC_Os11g44850, LOC_Os11g44860, LOC_Os11g44880, LOC_Os11g44930, LOC_Os11g44940, LOC_Os11g44950, LOC_Os11g44960, LOC_Os11g44980, LOC_Os11g45000, LOC_Os11g45090, LOC_Os11g45100, LOC_Os11g45120, LOC_Os11g45140, LOC_Os11g45150, LOC_Os11g45170, LOC_Os11g45210, LOC_Os11g45220, LOC_Os11g45270, LOC_Os11g45295, LOC_Os11g45320, LOC_Os11g45370, LOC_Os11g45390, LOC_Os11g45410, LOC_Os11g45430,
LOC_Os11g45490, LOC_Os11g45520, LOC_Os11g45590, LOC_Os11g45620, LOC_Os11g45670, LOC_Os11g45680, LOC_Os11g45690, LOC_Os11g45710, LOC_Os11g45730, LOC_Os11g45740, LOC_Os11g45770, LOC_Os11g45780, LOC_Os11g45908, LOC_Os11g45940, LOC_Os11g46010, LOC_Os11g46060, LOC_Os11g46080, LOC_Os11g46150, LOC_Os11g46160, LOC_Os11g46180, LOC_Os11g46230, LOC_Os11g46250, LOC_Os11g46300, LOC_Os11g46820, LOC_Os11g46830,
LOC_Os11g46840, LOC_Os11g46890, LOC_Os11g46930, LOC_Os11g46990, LOC_Os11g47060, LOC_Os11g47190, LOC_Os11g47200, LOC_Os11g47250, LOC_Os11g47260, LOC_Os11g47350, LOC_Os11g47370, LOC_Os11g47436, LOC_Os11g47443, LOC_Os11g47480, LOC_Os11g47494, LOC_Os11g47574, LOC_Os11g47650, LOC_Os11g47680, LOC_Os11g47730, LOC_Os11g47740, LOC_Os11g47750, LOC_Os11g47760, LOC_Os11g47770, LOC_Os11g47830, LOC_Os11g47850,
LOC_Os11g47860, LOC_Os11g47940, LOC_Os11g47960, LOC_Os11g47980, LOC_Os11g48010, LOC_Os11g48050, LOC_Os11g48064, LOC_Os12g01010, LOC_Os12g01080, LOC_Os12g01090, LOC_Os12g01100, LOC_Os12g01140, LOC_Os12g01150, LOC_Os12g01160, LOC_Os12g01170, LOC_Os12g01180, LOC_Os12g01190, LOC_Os12g01220, LOC_Os12g01230, LOC_Os12g01240, LOC_Os12g01290, LOC_Os12g01300, LOC_Os12g01380, LOC_Os12g01390, LOC_Os12g01520,
LOC_Os12g01530, LOC_Os12g01540, LOC_Os12g01574, LOC_Os12g01580, LOC_Os12g01600, LOC_Os12g01620, LOC_Os12g01640, LOC_Os12g01690, LOC_Os12g01700, LOC_Os12g01710, LOC_Os12g01750, LOC_Os12g01810, LOC_Os12g01820, LOC_Os12g01870, LOC_Os12g01890, LOC_Os12g01900, LOC_Os12g01910, LOC_Os12g01922, LOC_Os12g01940, LOC_Os12g01950, LOC_Os12g01955, LOC_Os12g01960, LOC_Os12g01970, LOC_Os12g01980, LOC_Os12g01990,
LOC_Os12g02000, LOC_Os12g02030, LOC_Os12g02050, LOC_Os12g02070, LOC_Os12g02090, LOC_Os12g02094, LOC_Os12g02105, LOC_Os12g02120, LOC_Os12g02130, LOC_Os12g02140, LOC_Os12g02150, LOC_Os12g02180, LOC_Os12g02200, LOC_Os12g02210, LOC_Os12g02220, LOC_Os12g02240, LOC_Os12g02260, LOC_Os12g02280, LOC_Os12g02300, LOC_Os12g02320, LOC_Os12g02350, LOC_Os12g02380, LOC_Os12g02400, LOC_Os12g02420, LOC_Os12g02430,
LOC_Os12g02440, LOC_Os12g02470, LOC_Os12g02520, LOC_Os12g02550, LOC_Os12g02700, LOC_Os12g02710, LOC_Os12g02720, LOC_Os12g02730, LOC_Os12g02750, LOC_Os12g02770, LOC_Os12g02790, LOC_Os12g02810, LOC_Os12g02830, LOC_Os12g02840, LOC_Os12g02860, LOC_Os12g02880, LOC_Os12g02890, LOC_Os12g02900, LOC_Os12g02930, LOC_Os12g02940, LOC_Os12g02950, LOC_Os12g03090, LOC_Os12g03094, LOC_Os12g03100, LOC_Os12g03110,
LOC_Os12g03130, LOC_Os12g03170, LOC_Os12g03210, LOC_Os12g03240, LOC_Os12g03270, LOC_Os12g03290, LOC_Os12g03320, LOC_Os12g03350, LOC_Os12g03390, LOC_Os12g03400, LOC_Os12g03440, LOC_Os12g03450, LOC_Os12g03540, LOC_Os12g03610, LOC_Os12g03680, LOC_Os12g03720, LOC_Os12g03740, LOC_Os12g03750, LOC_Os12g03770, LOC_Os12g03780, LOC_Os12g03800, LOC_Os12g03810, LOC_Os12g03822, LOC_Os12g03860, LOC_Os12g03880,
LOC_Os12g04000, LOC_Os12g04010, LOC_Os12g04160, LOC_Os12g04220, LOC_Os12g04240, LOC_Os12g04270, LOC_Os12g04360, LOC_Os12g04390, LOC_Os12g04410, LOC_Os12g04424, LOC_Os12g04490, LOC_Os12g04500, LOC_Os12g04530, LOC_Os12g04540, LOC_Os12g04610, LOC_Os12g04640, LOC_Os12g04650, LOC_Os12g04720, LOC_Os12g04740, LOC_Os12g04860, LOC_Os12g04880, LOC_Os12g04930, LOC_Os12g04940, LOC_Os12g04970, LOC_Os12g04980,
LOC_Os12g05060, LOC_Os12g05080, LOC_Os12g05090, LOC_Os12g05130, LOC_Os12g05170, LOC_Os12g05180, LOC_Os12g05210, LOC_Os12g05220, LOC_Os12g05240, LOC_Os12g05290, LOC_Os12g05330, LOC_Os12g05360, LOC_Os12g05370, LOC_Os12g05380, LOC_Os12g05394, LOC_Os12g05440, LOC_Os12g05529, LOC_Os12g05560, LOC_Os12g05620, LOC_Os12g05640, LOC_Os12g05655, LOC_Os12g05700, LOC_Os12g05715, LOC_Os12g05740, LOC_Os12g06020,
LOC_Os12g06030, LOC_Os12g06080, LOC_Os12g06110, LOC_Os12g06130, LOC_Os12g06150, LOC_Os12g06160, LOC_Os12g06180, LOC_Os12g06200, LOC_Os12g06210, LOC_Os12g06220, LOC_Os12g06260, LOC_Os12g06270, LOC_Os12g06330, LOC_Os12g06335, LOC_Os12g06380, LOC_Os12g06430, LOC_Os12g06464, LOC_Os12g06480, LOC_Os12g06500, LOC_Os12g06520, LOC_Os12g06550, LOC_Os12g06570, LOC_Os12g06600, LOC_Os12g06610, LOC_Os12g06630,
LOC_Os12g06660, LOC_Os12g06670, LOC_Os12g06690, LOC_Os12g06710, LOC_Os12g06780, LOC_Os12g06820, LOC_Os12g06830, LOC_Os12g06840, LOC_Os12g06860, LOC_Os12g06870, LOC_Os12g06890, LOC_Os12g06910, LOC_Os12g06930, LOC_Os12g06980, LOC_Os12g07000, LOC_Os12g07010, LOC_Os12g07050, LOC_Os12g07060, LOC_Os12g07100, LOC_Os12g07110, LOC_Os12g07140, LOC_Os12g07200, LOC_Os12g07250, LOC_Os12g07270, LOC_Os12g07290,
LOC_Os12g07340, LOC_Os12g07350, LOC_Os12g07370, LOC_Os12g07380, LOC_Os12g07410, LOC_Os12g07430, LOC_Os12g07450, LOC_Os12g07470, LOC_Os12g07480, LOC_Os12g07490, LOC_Os12g07500, LOC_Os12g07570, LOC_Os12g07580, LOC_Os12g07600, LOC_Os12g07650, LOC_Os12g07730, LOC_Os12g07740, LOC_Os12g07780, LOC_Os12g07790, LOC_Os12g07810, LOC_Os12g07820, LOC_Os12g07840, LOC_Os12g07850, LOC_Os12g07890, LOC_Os12g07940,
LOC_Os12g07950, LOC_Os12g07990, LOC_Os12g08025, LOC_Os12g08060, LOC_Os12g08070, LOC_Os12g08090, LOC_Os12g08110, LOC_Os12g08120, LOC_Os12g08140, LOC_Os12g08170, LOC_Os12g08180, LOC_Os12g08200, LOC_Os12g08210, LOC_Os12g08220, LOC_Os12g08250, LOC_Os12g08260, LOC_Os12g08280, LOC_Os12g08290, LOC_Os12g08330, LOC_Os12g08390, LOC_Os12g08430, LOC_Os12g08450, LOC_Os12g08600, LOC_Os12g08620, LOC_Os12g08725,
LOC_Os12g08740, LOC_Os12g08760, LOC_Os12g08800, LOC_Os12g08810, LOC_Os12g08820, LOC_Os12g08850, LOC_Os12g08900, LOC_Os12g08990, LOC_Os12g09089, LOC_Os12g09120, LOC_Os12g09140, LOC_Os12g09190, LOC_Os12g09260, LOC_Os12g09280, LOC_Os12g09290, LOC_Os12g09320, LOC_Os12g09360, LOC_Os12g09380, LOC_Os12g09390, LOC_Os12g09470, LOC_Os12g09570, LOC_Os12g09600, LOC_Os12g09620, LOC_Os12g09630, LOC_Os12g09640,
LOC_Os12g09690, LOC_Os12g09739, LOC_Os12g09760, LOC_Os12g09820, LOC_Os12g09850, LOC_Os12g09880, LOC_Os12g10000, LOC_Os12g10060, LOC_Os12g10100, LOC_Os12g10120, LOC_Os12g10180, LOC_Os12g10184, LOC_Os12g10240, LOC_Os12g10250, LOC_Os12g10290, LOC_Os12g10350, LOC_Os12g10480, LOC_Os12g10490, LOC_Os12g10510, LOC_Os12g10620, LOC_Os12g10640, LOC_Os12g10680, LOC_Os12g10700, LOC_Os12g10720, LOC_Os12g10784,
LOC_Os12g10800, LOC_Os12g10820, LOC_Os12g10830, LOC_Os12g10840, LOC_Os12g10850, LOC_Os12g10900, LOC_Os12g10920, LOC_Os12g10980, LOC_Os12g10990, LOC_Os12g11010, LOC_Os12g11030, LOC_Os12g11060, LOC_Os12g11110, LOC_Os12g11170, LOC_Os12g11180, LOC_Os12g11220, LOC_Os12g11240, LOC_Os12g11330, LOC_Os12g11360, LOC_Os12g11420, LOC_Os12g11430, LOC_Os12g11490, LOC_Os12g11530, LOC_Os12g11560, LOC_Os12g11580,
LOC_Os12g11600, LOC_Os12g11640, LOC_Os12g11660, LOC_Os12g11720, LOC_Os12g11740, LOC_Os12g11750, LOC_Os12g11760, LOC_Os12g11770, LOC_Os12g11790, LOC_Os12g11880, LOC_Os12g12020, LOC_Os12g12060, LOC_Os12g12080, LOC_Os12g12115, LOC_Os12g12120, LOC_Os12g12150, LOC_Os12g12190, LOC_Os12g12200, LOC_Os12g12250, LOC_Os12g12280, LOC_Os12g12290, LOC_Os12g12300, LOC_Os12g12340, LOC_Os12g12360, LOC_Os12g12370,
LOC_Os12g12380, LOC_Os12g12560, LOC_Os12g12640, LOC_Os12g12664, LOC_Os12g12700, LOC_Os12g12740, LOC_Os12g12800, LOC_Os12g12850, LOC_Os12g12860, LOC_Os12g12880, LOC_Os12g12910, LOC_Os12g12920, LOC_Os12g12950, LOC_Os12g12960, LOC_Os12g13070, LOC_Os12g13080, LOC_Os12g13100, LOC_Os12g13130, LOC_Os12g13140, LOC_Os12g13150, LOC_Os12g13170, LOC_Os12g13180, LOC_Os12g13250, LOC_Os12g13290, LOC_Os12g13295,
LOC_Os12g13300, LOC_Os12g13320, LOC_Os12g13370, LOC_Os12g13380, LOC_Os12g13410, LOC_Os12g13445, LOC_Os12g13450, LOC_Os12g13460, LOC_Os12g13480, LOC_Os12g13530, LOC_Os12g13540, LOC_Os12g13610, LOC_Os12g13670, LOC_Os12g13680, LOC_Os12g13730, LOC_Os12g13740, LOC_Os12g13760, LOC_Os12g13950, LOC_Os12g13960, LOC_Os12g13980, LOC_Os12g14059, LOC_Os12g14070, LOC_Os12g14120, LOC_Os12g14132, LOC_Os12g14140,
LOC_Os12g14180, LOC_Os12g14200, LOC_Os12g14220, LOC_Os12g14230, LOC_Os12g14320, LOC_Os12g14350, LOC_Os12g14360, LOC_Os12g14374, LOC_Os12g14430, LOC_Os12g14480, LOC_Os12g14510, LOC_Os12g14630, LOC_Os12g14680, LOC_Os12g14720, LOC_Os12g14780, LOC_Os12g14840, LOC_Os12g14850, LOC_Os12g14870, LOC_Os12g14880, LOC_Os12g15222, LOC_Os12g15240, LOC_Os12g15270, LOC_Os12g15280, LOC_Os12g15300, LOC_Os12g15505,
LOC_Os12g15510, LOC_Os12g15610, LOC_Os12g15630, LOC_Os12g15670, LOC_Os12g15690, LOC_Os12g15750, LOC_Os12g15780, LOC_Os12g15790, LOC_Os12g15820, LOC_Os12g15860, LOC_Os12g15870, LOC_Os12g16030, LOC_Os12g16070, LOC_Os12g16130, LOC_Os12g16190, LOC_Os12g16200, LOC_Os12g16280, LOC_Os12g16320, LOC_Os12g16360, LOC_Os12g16370, LOC_Os12g16380, LOC_Os12g16400, LOC_Os12g16450, LOC_Os12g16520, LOC_Os12g16550,
LOC_Os12g16570, LOC_Os12g16600, LOC_Os12g16610, LOC_Os12g16640, LOC_Os12g16660, LOC_Os12g16680, LOC_Os12g16790, LOC_Os12g16800, LOC_Os12g16860, LOC_Os12g16910, LOC_Os12g17010, LOC_Os12g17130, LOC_Os12g17170, LOC_Os12g17230, LOC_Os12g17240, LOC_Os12g17260, LOC_Os12g17500, LOC_Os12g17520, LOC_Os12g17530, LOC_Os12g17560, LOC_Os12g17570, LOC_Os12g17640, LOC_Os12g17680, LOC_Os12g17700, LOC_Os12g17750,
LOC_Os12g17770, LOC_Os12g17804, LOC_Os12g17880, LOC_Os12g17890, LOC_Os12g17960, LOC_Os12g18000, LOC_Os12g18080, LOC_Os12g18100, LOC_Os12g18120, LOC_Os12g18160, LOC_Os12g18300, LOC_Os12g18500, LOC_Os12g18570, LOC_Os12g18630, LOC_Os12g18640, LOC_Os12g18660, LOC_Os12g18670, LOC_Os12g18690, LOC_Os12g18729, LOC_Os12g18790, LOC_Os12g18840, LOC_Os12g18860, LOC_Os12g18910, LOC_Os12g19030, LOC_Os12g19100,
LOC_Os12g19110, LOC_Os12g19130, LOC_Os12g19170, LOC_Os12g19190, LOC_Os12g19220, LOC_Os12g19230, LOC_Os12g19290, LOC_Os12g19370, LOC_Os12g19440, LOC_Os12g19480, LOC_Os12g19549, LOC_Os12g19590, LOC_Os12g19600, LOC_Os12g19610, LOC_Os12g19620, LOC_Os12g19700, LOC_Os12g19720, LOC_Os12g19760, LOC_Os12g19810, LOC_Os12g19880, LOC_Os12g19890, LOC_Os12g19920, LOC_Os12g19960, LOC_Os12g19980, LOC_Os12g20010,
LOC_Os12g20144, LOC_Os12g20230, LOC_Os12g20250, LOC_Os12g20260, LOC_Os12g20324, LOC_Os12g20360, LOC_Os12g20420, LOC_Os12g20460, LOC_Os12g21500, LOC_Os12g21510, LOC_Os12g21570, LOC_Os12g21580, LOC_Os12g21624, LOC_Os12g21700, LOC_Os12g21710, LOC_Os12g21730, LOC_Os12g21734, LOC_Os12g21760, LOC_Os12g21810, LOC_Os12g21860, LOC_Os12g21900, LOC_Os12g21930, LOC_Os12g21940, LOC_Os12g22000, LOC_Os12g22020,
LOC_Os12g22160, LOC_Os12g22270, LOC_Os12g22580, LOC_Os12g22600, LOC_Os12g22610, LOC_Os12g22620, LOC_Os12g22630, LOC_Os12g22640, LOC_Os12g22650, LOC_Os12g22660, LOC_Os12g22670, LOC_Os12g22680, LOC_Os12g22790, LOC_Os12g22800, LOC_Os12g22850, LOC_Os12g22870, LOC_Os12g22900, LOC_Os12g22910, LOC_Os12g23060, LOC_Os12g23090, LOC_Os12g23150, LOC_Os12g23210, LOC_Os12g23220, LOC_Os12g23240, LOC_Os12g23450,
LOC_Os12g23460, LOC_Os12g23514, LOC_Os12g23520, LOC_Os12g23610, LOC_Os12g23670, LOC_Os12g23720, LOC_Os12g23770, LOC_Os12g23869, LOC_Os12g23910, LOC_Os12g23930, LOC_Os12g23960, LOC_Os12g23970, LOC_Os12g23990, LOC_Os12g24020, LOC_Os12g24030, LOC_Os12g24040, LOC_Os12g24050, LOC_Os12g24070, LOC_Os12g24084, LOC_Os12g24100, LOC_Os12g24150, LOC_Os12g24160, LOC_Os12g24170, LOC_Os12g24240, LOC_Os12g24260,
LOC_Os12g24310, LOC_Os12g24400, LOC_Os12g24480, LOC_Os12g24490, LOC_Os12g24540, LOC_Os12g24590, LOC_Os12g24620, LOC_Os12g24630, LOC_Os12g24659, LOC_Os12g24680, LOC_Os12g24710, LOC_Os12g24780, LOC_Os12g24870, LOC_Os12g24890, LOC_Os12g24900, LOC_Os12g24980, LOC_Os12g25120, LOC_Os12g25190, LOC_Os12g25240, LOC_Os12g25320, LOC_Os12g25370, LOC_Os12g25400, LOC_Os12g25440, LOC_Os12g25480, LOC_Os12g25530,
LOC_Os12g25640, LOC_Os12g25680, LOC_Os12g25760, LOC_Os12g25880, LOC_Os12g25950, LOC_Os12g26010, LOC_Os12g26044, LOC_Os12g26050, LOC_Os12g26070, LOC_Os12g26090, LOC_Os12g26160, LOC_Os12g26220, LOC_Os12g26300, LOC_Os12g26320, LOC_Os12g26340, LOC_Os12g26510, LOC_Os12g26520, LOC_Os12g26530, LOC_Os12g26540, LOC_Os12g26610, LOC_Os12g26620, LOC_Os12g26680, LOC_Os12g26700, LOC_Os12g26780, LOC_Os12g26810,
LOC_Os12g26850, LOC_Os12g26875, LOC_Os12g26920, LOC_Os12g26950, LOC_Os12g26970, LOC_Os12g26990, LOC_Os12g27025, LOC_Os12g27050, LOC_Os12g27060, LOC_Os12g27110, LOC_Os12g27140, LOC_Os12g27240, LOC_Os12g27280, LOC_Os12g27390, LOC_Os12g27480, LOC_Os12g27500, LOC_Os12g27520, LOC_Os12g27530, LOC_Os12g27580, LOC_Os12g27630, LOC_Os12g27640, LOC_Os12g27670, LOC_Os12g27690, LOC_Os12g27700, LOC_Os12g27840,
LOC_Os12g27880, LOC_Os12g27950, LOC_Os12g27960, LOC_Os12g27994, LOC_Os12g28080, LOC_Os12g28100, LOC_Os12g28200, LOC_Os12g28240, LOC_Os12g28300, LOC_Os12g28330, LOC_Os12g28370, LOC_Os12g28390, LOC_Os12g28410, LOC_Os12g28420, LOC_Os12g28430, LOC_Os12g28440, LOC_Os12g28460, LOC_Os12g28480, LOC_Os12g28510, LOC_Os12g28540, LOC_Os12g28570, LOC_Os12g28630, LOC_Os12g28640, LOC_Os12g28720, LOC_Os12g28730,
LOC_Os12g28740, LOC_Os12g28750, LOC_Os12g28780, LOC_Os12g28790, LOC_Os12g28860, LOC_Os12g28910, LOC_Os12g28960, LOC_Os12g29170, LOC_Os12g29230, LOC_Os12g29330, LOC_Os12g29340, LOC_Os12g29350, LOC_Os12g29400, LOC_Os12g29420, LOC_Os12g29430, LOC_Os12g29450, LOC_Os12g29470, LOC_Os12g29480, LOC_Os12g29500, LOC_Os12g29520, LOC_Os12g29540, LOC_Os12g29580, LOC_Os12g29605, LOC_Os12g29650, LOC_Os12g29660,
LOC_Os12g29670, LOC_Os12g29740, LOC_Os12g29750, LOC_Os12g29830, LOC_Os12g29980, LOC_Os12g30020, LOC_Os12g30030, LOC_Os12g30190, LOC_Os12g30320, LOC_Os12g30340, LOC_Os12g30350, LOC_Os12g30360, LOC_Os12g30430, LOC_Os12g30440, LOC_Os12g30500, LOC_Os12g30510, LOC_Os12g30520, LOC_Os12g30540, LOC_Os12g30550, LOC_Os12g30555, LOC_Os12g30560, LOC_Os12g30580, LOC_Os12g30610, LOC_Os12g30620, LOC_Os12g30630,
LOC_Os12g30690, LOC_Os12g30730, LOC_Os12g30740, LOC_Os12g30750, LOC_Os12g30810, LOC_Os12g30880, LOC_Os12g31000, LOC_Os12g31020, LOC_Os12g31080, LOC_Os12g31120, LOC_Os12g31150, LOC_Os12g31180, LOC_Os12g31260, LOC_Os12g31270, LOC_Os12g31290, LOC_Os12g31320, LOC_Os12g31370, LOC_Os12g31380, LOC_Os12g31420, LOC_Os12g31430, LOC_Os12g31440, LOC_Os12g31510, LOC_Os12g31550, LOC_Os12g31580, LOC_Os12g31590,
LOC_Os12g31640, LOC_Os12g31690, LOC_Os12g31748, LOC_Os12g31770, LOC_Os12g31780, LOC_Os12g31810, LOC_Os12g31840, LOC_Os12g31980, LOC_Os12g32020, LOC_Os12g32030, LOC_Os12g32050, LOC_Os12g32080, LOC_Os12g32120, LOC_Os12g32130, LOC_Os12g32180, LOC_Os12g32210, LOC_Os12g32230, LOC_Os12g32240, LOC_Os12g32250, LOC_Os12g32330, LOC_Os12g32370, LOC_Os12g32374, LOC_Os12g32380, LOC_Os12g32390, LOC_Os12g32420,
LOC_Os12g32430, LOC_Os12g32520, LOC_Os12g32530, LOC_Os12g32544, LOC_Os12g32560, LOC_Os12g32580, LOC_Os12g32590, LOC_Os12g32610, LOC_Os12g32620, LOC_Os12g32630, LOC_Os12g32650, LOC_Os12g32690, LOC_Os12g32700, LOC_Os12g32720, LOC_Os12g32810, LOC_Os12g32820, LOC_Os12g32930, LOC_Os12g32940, LOC_Os12g33050, LOC_Os12g33070, LOC_Os12g33080, LOC_Os12g33165, LOC_Os12g33180, LOC_Os12g33194, LOC_Os12g33210,
LOC_Os12g33230, LOC_Os12g33240, LOC_Os12g33250, LOC_Os12g33270, LOC_Os12g33280, LOC_Os12g33580, LOC_Os12g33590, LOC_Os12g33710, LOC_Os12g33859, LOC_Os12g33944, LOC_Os12g33956, LOC_Os12g34170, LOC_Os12g34190, LOC_Os12g34220, LOC_Os12g34240, LOC_Os12g34260, LOC_Os12g34270, LOC_Os12g34330, LOC_Os12g34350, LOC_Os12g34360, LOC_Os12g34390, LOC_Os12g34400, LOC_Os12g34410, LOC_Os12g34419, LOC_Os12g34510,
LOC_Os12g34580, LOC_Os12g34590, LOC_Os12g34600, LOC_Os12g34810, LOC_Os12g34830, LOC_Os12g34840, LOC_Os12g34860, LOC_Os12g34870, LOC_Os12g34874, LOC_Os12g34920, LOC_Os12g34950, LOC_Os12g34960, LOC_Os12g34970, LOC_Os12g34980, LOC_Os12g35030, LOC_Os12g35040, LOC_Os12g35050, LOC_Os12g35060, LOC_Os12g35070, LOC_Os12g35080, LOC_Os12g35220, LOC_Os12g35250, LOC_Os12g35270, LOC_Os12g35280, LOC_Os12g35290,
LOC_Os12g35320, LOC_Os12g35340, LOC_Os12g35360, LOC_Os12g35510, LOC_Os12g35550, LOC_Os12g35570, LOC_Os12g35620, LOC_Os12g35630, LOC_Os12g35640, LOC_Os12g35650, LOC_Os12g35680, LOC_Os12g35700, LOC_Os12g35710, LOC_Os12g35720, LOC_Os12g35740, LOC_Os12g35790, LOC_Os12g35850, LOC_Os12g35870, LOC_Os12g35880, LOC_Os12g35970, LOC_Os12g36020, LOC_Os12g36030, LOC_Os12g36060, LOC_Os12g36110, LOC_Os12g36130,
LOC_Os12g36170, LOC_Os12g36180, LOC_Os12g36194, LOC_Os12g36230, LOC_Os12g36240, LOC_Os12g36310, LOC_Os12g36320, LOC_Os12g36360, LOC_Os12g36480, LOC_Os12g36520, LOC_Os12g36620, LOC_Os12g36640, LOC_Os12g36660, LOC_Os12g36670, LOC_Os12g36700, LOC_Os12g36710, LOC_Os12g36730, LOC_Os12g36735, LOC_Os12g36740, LOC_Os12g36750, LOC_Os12g36780, LOC_Os12g36810, LOC_Os12g36820, LOC_Os12g36870, LOC_Os12g36900,
LOC_Os12g36940, LOC_Os12g36950, LOC_Os12g37020, LOC_Os12g37080, LOC_Os12g37120, LOC_Os12g37160, LOC_Os12g37200, LOC_Os12g37230, LOC_Os12g37240, LOC_Os12g37280, LOC_Os12g37320, LOC_Os12g37370, LOC_Os12g37380, LOC_Os12g37400, LOC_Os12g37410, LOC_Os12g37415, LOC_Os12g37419, LOC_Os12g37430, LOC_Os12g37450, LOC_Os12g37460, LOC_Os12g37480, LOC_Os12g37530, LOC_Os12g37560, LOC_Os12g37570, LOC_Os12g37590,
LOC_Os12g37600, LOC_Os12g37650, LOC_Os12g37690, LOC_Os12g37740, LOC_Os12g37750, LOC_Os12g37780, LOC_Os12g37790, LOC_Os12g37800, LOC_Os12g37830, LOC_Os12g37840, LOC_Os12g37850, LOC_Os12g37890, LOC_Os12g37920, LOC_Os12g37939, LOC_Os12g37990, LOC_Os12g38000, LOC_Os12g38110, LOC_Os12g38130, LOC_Os12g38180, LOC_Os12g38210, LOC_Os12g38260, LOC_Os12g38280, LOC_Os12g38310, LOC_Os12g38320, LOC_Os12g38400,
LOC_Os12g38420, LOC_Os12g38430, LOC_Os12g38490, LOC_Os12g38550, LOC_Os12g38570, LOC_Os12g38610, LOC_Os12g38620, LOC_Os12g38660, LOC_Os12g38670, LOC_Os12g38680, LOC_Os12g38700, LOC_Os12g38770, LOC_Os12g38780, LOC_Os12g38810, LOC_Os12g38820, LOC_Os12g38840, LOC_Os12g38850, LOC_Os12g38860, LOC_Os12g38870, LOC_Os12g38890, LOC_Os12g38900, LOC_Os12g38930, LOC_Os12g38940, LOC_Os12g38960, LOC_Os12g39000,
LOC_Os12g39070, LOC_Os12g39080, LOC_Os12g39100, LOC_Os12g39120, LOC_Os12g39150, LOC_Os12g39170, LOC_Os12g39210, LOC_Os12g39230, LOC_Os12g39260, LOC_Os12g39310, LOC_Os12g39340, LOC_Os12g39350, LOC_Os12g39370, LOC_Os12g39460, LOC_Os12g39480, LOC_Os12g39520, LOC_Os12g39590, LOC_Os12g39620, LOC_Os12g39640, LOC_Os12g39690, LOC_Os12g39750, LOC_Os12g39820, LOC_Os12g39840, LOC_Os12g39890, LOC_Os12g39900,
LOC_Os12g39930, LOC_Os12g39960, LOC_Os12g39970, LOC_Os12g40020, LOC_Os12g40030, LOC_Os12g40040, LOC_Os12g40060, LOC_Os12g40115, LOC_Os12g40180, LOC_Os12g40190, LOC_Os12g40260, LOC_Os12g40279, LOC_Os12g40340, LOC_Os12g40360, LOC_Os12g40380, LOC_Os12g40390, LOC_Os12g40400, LOC_Os12g40419, LOC_Os12g40450, LOC_Os12g40460, LOC_Os12g40510, LOC_Os12g40520, LOC_Os12g40530, LOC_Os12g40550, LOC_Os12g40560,
LOC_Os12g40570, LOC_Os12g40580, LOC_Os12g40660, LOC_Os12g40670, LOC_Os12g40680, LOC_Os12g40690, LOC_Os12g40700, LOC_Os12g40710, LOC_Os12g40774, LOC_Os12g40790, LOC_Os12g40800, LOC_Os12g40840, LOC_Os12g40850, LOC_Os12g40860, LOC_Os12g40890, LOC_Os12g40900, LOC_Os12g40910, LOC_Os12g40930, LOC_Os12g40970, LOC_Os12g40980, LOC_Os12g41020, LOC_Os12g41070, LOC_Os12g41110, LOC_Os12g41124, LOC_Os12g41130,
LOC_Os12g41170, LOC_Os12g41180, LOC_Os12g41210, LOC_Os12g41240, LOC_Os12g41250, LOC_Os12g41260, LOC_Os12g41300, LOC_Os12g41310, LOC_Os12g41320, LOC_Os12g41340, LOC_Os12g41390, LOC_Os12g41400, LOC_Os12g41410, LOC_Os12g41430, LOC_Os12g41500, LOC_Os12g41510, LOC_Os12g41520, LOC_Os12g41540, LOC_Os12g41560, LOC_Os12g41570, LOC_Os12g41630, LOC_Os12g41634, LOC_Os12g41700, LOC_Os12g41715, LOC_Os12g41760,
LOC_Os12g41800, LOC_Os12g41810, LOC_Os12g41840, LOC_Os12g41850, LOC_Os12g41890, LOC_Os12g41920, LOC_Os12g41930, LOC_Os12g41940, LOC_Os12g41962, LOC_Os12g42060, LOC_Os12g42064, LOC_Os12g42090, LOC_Os12g42110, LOC_Os12g42120, LOC_Os12g42140, LOC_Os12g42160, LOC_Os12g42200, LOC_Os12g42210, LOC_Os12g42230, LOC_Os12g42260, LOC_Os12g42280, LOC_Os12g42290, LOC_Os12g42300, LOC_Os12g42330, LOC_Os12g42420,
LOC_Os12g42430, LOC_Os12g42450, LOC_Os12g42480, LOC_Os12g42540, LOC_Os12g42550, LOC_Os12g42560, LOC_Os12g42570, LOC_Os12g42580, LOC_Os12g42590, LOC_Os12g42600, LOC_Os12g42650, LOC_Os12g42660, LOC_Os12g42670, LOC_Os12g42690, LOC_Os12g42730, LOC_Os12g42820, LOC_Os12g42830, LOC_Os12g42850, LOC_Os12g42884, LOC_Os12g42930, LOC_Os12g42970, LOC_Os12g42990, LOC_Os12g43090, LOC_Os12g43150, LOC_Os12g43200,
LOC_Os12g43270, LOC_Os12g43290, LOC_Os12g43300, LOC_Os12g43310, LOC_Os12g43330, LOC_Os12g43370, LOC_Os12g43400, LOC_Os12g43450, LOC_Os12g43460, LOC_Os12g43480, LOC_Os12g43530, LOC_Os12g43560, LOC_Os12g43580, LOC_Os12g43640, LOC_Os12g43660, LOC_Os12g43664, LOC_Os12g43710, LOC_Os12g43830, LOC_Os12g43840, LOC_Os12g43890, LOC_Os12g43930, LOC_Os12g43940, LOC_Os12g43950, LOC_Os12g43960, LOC_Os12g43990,
LOC_Os12g44000, LOC_Os12g44020, LOC_Os12g44050, LOC_Os12g44090, LOC_Os12g44100, LOC_Os12g44150, LOC_Os12g44260, LOC_Os12g44280, LOC_Os12g44350, LOC_Os12g44380, LPR1, MHZ4, NAC077, NAP1;2, NCL1, NINJA1, NINJA3, P58B, PHR2, PHT4;4, PHT4;6, PHT4;7, PP2C53, RPL7A-1, SNAT1,
SNL6, SPO11-1, SPO11-3, TGA2.2, TPR3, WRKY51, wsl3, wsl6

Regulon: LOC_Os05g03020 targets
